# Xylene degradation - Thauera aminoaromatica
KEGG pathway tmz00622
Organism: Thauera aminoaromatica (Prokaryotes > Bacteria > Betaproteobacteria > Thauera)
Derived from the reference map by orthology, which does not show that the pathway is active here.
Class: Metabolism > Xenobiotics biodegradation and metabolism

Catechol meta-cleavage, catechol => acetyl-CoA / 4-methylcatechol => propanoyl-CoA (module M00569, complete in this genome):
1) Catechol => 2-Hydroxymuconate semialdehyde. Catechol + Oxygen <=> 2-Hydroxymuconate semialdehyde (R00816, EC 1.13.11.2). Catalysed by catechol 2,3-dioxygenase: Tmz1t_3093, Tmz1t_3109.
2) 2-Hydroxymuconate semialdehyde => 2-Hydroxymuconate. 2-Hydroxymuconate semialdehyde + NAD+ + H2O <=> 2-Hydroxymuconate + NADH + H+ (R02762, EC 1.2.1.85). Catalysed by aminomuconate-semialdehyde/2-hydroxymuconate-6-semialdehyde dehydrogenase: Tmz1t_3092.
3) 2-Hydroxymuconate <=> gamma-Oxalocrotonate (R03966, EC 5.3.2.6). Catalysed by 4-oxalocrotonate tautomerase: Tmz1t_3104.
4) gamma-Oxalocrotonate => 2-Hydroxy-2,4-pentadienoate. gamma-Oxalocrotonate <=> 2-Hydroxy-2,4-pentadienoate + CO2 (R02602, EC 4.1.1.77). Catalysed by 2-oxo-3-hexenedioate decarboxylase: Tmz1t_3090.
* Alternative to steps 2-4: 2-Hydroxymuconate semialdehyde => 2-Hydroxy-2,4-pentadienoate. 2-Hydroxy-2,4-pentadienoate + Formate <=> 2-Hydroxymuconate semialdehyde + H2O (R02604, EC 3.7.1.9). Catalysed by 2-hydroxymuconate-semialdehyde hydrolase: Tmz1t_3110.
5) 2-Hydroxy-2,4-pentadienoate => 4-Hydroxy-2-oxopentanoate. 2-Hydroxy-2,4-pentadienoate + H2O <=> 4-Hydroxy-2-oxopentanoate (R02601, EC 4.2.1.80). Catalysed by 2-oxopent-4-enoate/cis-2-oxohex-4-enoate hydratase: Tmz1t_2077, Tmz1t_3091.
6) 4-Hydroxy-2-oxopentanoate => Pyruvate + Acetaldehyde. Acetaldehyde + Pyruvate <=> 4-Hydroxy-2-oxopentanoate (R00750, EC 4.1.3.39). Catalysed by 4-hydroxy-2-oxovalerate/4-hydroxy-2-oxohexanoate aldolase: Tmz1t_2079, Tmz1t_3105.
7) Acetaldehyde <=> Acetyl-CoA. Acetaldehyde + CoA + NAD+ <=> Acetyl-CoA + NADH + H+ (R00228, EC 1.2.1.10). Catalysed by acetaldehyde/propanal dehydrogenase: Tmz1t_2078, Tmz1t_3106.
8) New starting compound: 4-Methylcatechol => 2-Hydroxy-5-methyl-cis,cis-muconic semialdehyde. 4-Methylcatechol + Oxygen <=> 2-Hydroxy-5-methyl-cis,cis-muconic semialdehyde (R05295, EC 1.13.11.2). Catalysed by catechol 2,3-dioxygenase: Tmz1t_3093, Tmz1t_3109.
9) 2-Hydroxy-5-methyl-cis,cis-muconic semialdehyde => 2-Hydroxy-5-methyl-cis,cis-muconate. 2-Hydroxy-5-methyl-cis,cis-muconic semialdehyde + NAD+ + H2O <=> 2-Hydroxy-5-methyl-cis,cis-muconate + NADH + H+ (R05353, EC 1.2.1.85). Catalysed by aminomuconate-semialdehyde/2-hydroxymuconate-6-semialdehyde dehydrogenase: Tmz1t_3092.
10) 2-Hydroxy-5-methyl-cis,cis-muconate <=> 2-Oxo-5-methyl-cis-muconate (R05389, EC 5.3.2.6). Catalysed by 4-oxalocrotonate tautomerase: Tmz1t_3104.
11) 2-Oxo-5-methyl-cis-muconate => 2-Hydroxy-cis-hex-2,4-dienoate. 2-Oxo-5-methyl-cis-muconate <=> 2-Hydroxy-cis-hex-2,4-dienoate + CO2 (R05374, EC 4.1.1.77). Catalysed by 2-oxo-3-hexenedioate decarboxylase: Tmz1t_3090.
* Alternative to steps 9-11: 2-Hydroxy-5-methyl-cis,cis-muconic semialdehyde => 2-Hydroxy-cis-hex-2,4-dienoate. 2-Hydroxy-5-methyl-cis,cis-muconic semialdehyde + H2O <=> Formate + 2-Hydroxy-cis-hex-2,4-dienoate (R05865, EC 3.7.1.9). Catalysed by 2-hydroxymuconate-semialdehyde hydrolase: Tmz1t_3110.
12) 2-Hydroxy-cis-hex-2,4-dienoate => 4-Hydroxy-2-oxohexanoic acid. 2-Hydroxy-cis-hex-2,4-dienoate + H2O <=> 4-Hydroxy-2-oxohexanoic acid (R05864, EC 4.2.1.132). Catalysed by 2-oxopent-4-enoate/cis-2-oxohex-4-enoate hydratase: Tmz1t_2077, Tmz1t_3091.
13) 4-Hydroxy-2-oxohexanoic acid => Pyruvate + Propanal. Propanal + Pyruvate <=> 4-Hydroxy-2-oxohexanoic acid (R05298, EC 4.1.3.43). Catalysed by 4-hydroxy-2-oxovalerate/4-hydroxy-2-oxohexanoate aldolase: Tmz1t_2079, Tmz1t_3105.
14) Propanal <=> Propanoyl-CoA. Propanal + NAD+ + CoA <=> Propanoyl-CoA + NADH + H+ (R09097, EC 1.2.1.87). Catalysed by acetaldehyde/propanal dehydrogenase: Tmz1t_2078, Tmz1t_3106.

Benzoate degradation, benzoate => catechol / methylbenzoate => methylcatechol (module M00551, complete in this genome):
1) Benzoate => (1R,6S)-1,6-Dihydroxycyclohexa-2,4-diene-1-carboxylate. Benzoate + NADH + H+ + Oxygen <=> (1R,6S)-1,6-Dihydroxycyclohexa-2,4-diene-1-carboxylate + NAD+ (R05621, EC 1.14.12.10). Catalysed by benzoate/toluate 1,2-dioxygenase subunit alpha: Tmz1t_3096; benzoate/toluate 1,2-dioxygenase subunit beta: Tmz1t_3097; benzoate/toluate 1,2-dioxygenase reductase component: Tmz1t_3098.
2) (1R,6S)-1,6-Dihydroxycyclohexa-2,4-diene-1-carboxylate => Catechol. (1R,6S)-1,6-Dihydroxycyclohexa-2,4-diene-1-carboxylate + NAD+ <=> Catechol + NADH + CO2 + H+ (R00813, EC 1.3.1.25). Catalysed by dihydroxycyclohexadiene carboxylate dehydrogenase: Tmz1t_3099.
3) New starting compound: Toluate => cis-1,2-Dihydroxy-4-methylcyclohexa-3,5-diene-1-carboxylate. Toluate + Oxygen + NADH + H+ <=> cis-1,2-Dihydroxy-4-methylcyclohexa-3,5-diene-1-carboxylate + NAD+ (R05290, EC 1.14.12.-). Catalysed by benzoate/toluate 1,2-dioxygenase subunit alpha: Tmz1t_3096; benzoate/toluate 1,2-dioxygenase subunit beta: Tmz1t_3097; benzoate/toluate 1,2-dioxygenase reductase component: Tmz1t_3098.
4) cis-1,2-Dihydroxy-4-methylcyclohexa-3,5-diene-1-carboxylate => 4-Methylcatechol. cis-1,2-Dihydroxy-4-methylcyclohexa-3,5-diene-1-carboxylate + NAD+ <=> 4-Methylcatechol + CO2 + NADH + H+ (R05292, EC 1.3.1.67). Catalysed by dihydroxycyclohexadiene carboxylate dehydrogenase: Tmz1t_3099.
5) New starting compound: o-Toluate => 1,2-Dihydroxy-6-methylcyclohexa-3,5-dienecarboxylate. o-Toluate + Oxygen + NADH + H+ <=> 1,2-Dihydroxy-6-methylcyclohexa-3,5-dienecarboxylate + NAD+ (R05428, EC 1.14.12.-). Catalysed by benzoate/toluate 1,2-dioxygenase subunit alpha: Tmz1t_3096; benzoate/toluate 1,2-dioxygenase subunit beta: Tmz1t_3097; benzoate/toluate 1,2-dioxygenase reductase component: Tmz1t_3098.
6) 1,2-Dihydroxy-6-methylcyclohexa-3,5-dienecarboxylate => 2,3-Dihydroxytoluene. 1,2-Dihydroxy-6-methylcyclohexa-3,5-dienecarboxylate + NAD+ <=> 2,3-Dihydroxytoluene + NADH + CO2 + H+ (R05314, EC 1.3.1.68). Catalysed by dihydroxycyclohexadiene carboxylate dehydrogenase: Tmz1t_3099.
7) New starting compound: m-Methylbenzoate => 1,6-Dihydroxy-5-methylcyclohexa-2,4-dienecarboxylate. m-Methylbenzoate + NADH + Oxygen + H+ <=> 1,6-Dihydroxy-5-methylcyclohexa-2,4-dienecarboxylate + NAD+ (R05665, EC 1.14.12.-). Catalysed by benzoate/toluate 1,2-dioxygenase subunit alpha: Tmz1t_3096; benzoate/toluate 1,2-dioxygenase subunit beta: Tmz1t_3097; benzoate/toluate 1,2-dioxygenase reductase component: Tmz1t_3098.
8) 1,6-Dihydroxy-5-methylcyclohexa-2,4-dienecarboxylate => 2,3-Dihydroxytoluene. 1,6-Dihydroxy-5-methylcyclohexa-2,4-dienecarboxylate + NAD+ <=> 2,3-Dihydroxytoluene + CO2 + NADH + H+ (R05309, EC 1.3.1.-). Catalysed by dihydroxycyclohexadiene carboxylate dehydrogenase: Tmz1t_3099.

Further reactions:
* p-Tolualdehyde => Toluate. p-Tolualdehyde + NADP+ + H2O <=> Toluate + NADPH + H+ (R05289, EC 1.2.1.28). Catalysed by benzaldehyde dehydrogenase (NAD): Tmz1t_1839.
* 2-Methylbenzaldehyde => o-Toluate. 2-Methylbenzaldehyde + NADP+ + H2O <=> o-Toluate + NADPH + H+ (R05663, EC 1.2.1.28). Catalysed by benzaldehyde dehydrogenase (NAD): Tmz1t_1839.
* 3-Methylbenzaldehyde => m-Methylbenzoate. 3-Methylbenzaldehyde + NADP+ + H2O <=> m-Methylbenzoate + NADPH + H+ (R05664, EC 1.2.1.28). Catalysed by benzaldehyde dehydrogenase (NAD): Tmz1t_1839.
* Toluate => cis-1,2-Dihydroxy-4-methylcyclohexa-3,5-diene-1-carboxylate. Toluate + Oxygen + NADPH + H+ <=> cis-1,2-Dihydroxy-4-methylcyclohexa-3,5-diene-1-carboxylate + NADP+ (R05291, EC 1.14.12.-). Catalysed by benzoate/toluate 1,2-dioxygenase subunit alpha: Tmz1t_3096; benzoate/toluate 1,2-dioxygenase subunit beta: Tmz1t_3097; benzoate/toluate 1,2-dioxygenase reductase component: Tmz1t_3098.
* cis-1,2-Dihydroxy-4-methylcyclohexa-3,5-diene-1-carboxylate => 4-Methylcatechol. cis-1,2-Dihydroxy-4-methylcyclohexa-3,5-diene-1-carboxylate + NADP+ <=> 4-Methylcatechol + CO2 + NADPH + H+ (R05293, EC 1.3.1.67). Catalysed by dihydroxycyclohexadiene carboxylate dehydrogenase: Tmz1t_3099.
* 2,3-Dihydroxytoluene => 2-Hydroxy-6-keto-2,4-heptadienoate. 2,3-Dihydroxytoluene + Oxygen <=> 2-Hydroxy-6-keto-2,4-heptadienoate (R04089, EC 1.13.11.2). Catalysed by catechol 2,3-dioxygenase: Tmz1t_3093, Tmz1t_3109.

Modules complete in this genome:
* Benzoate degradation, benzoate => catechol / methylbenzoate => methylcatechol (M00551)
* Catechol meta-cleavage, catechol => acetyl-CoA / 4-methylcatechol => propanoyl-CoA (M00569)
